Traes_1AL_6B108514B targets (part 1 of 16)
Triticum aestivum, PlantRegMap

Genes with the motif in their promoter (20061):
Traes_4BS_873EC68DF, Traes_6AL_3E7173872, EPlTAEG00000007426, Traes_6DL_37223B8F8, EPlTAEG00000005569, Traes_1AL_DEB909C21, Traes_3DL_71A8EF95C, Traes_6AL_809622B44, Traes_5AL_CCE1B144B, Traes_5BL_44A8BCF95, Traes_7BL_D618A53A2, Traes_1AS_DDFAE22D6, Traes_4DL_6A3F4B3B7, TRAES3BF044200190CFD_g, Traes_4BS_DD7165BF4, Traes_2BS_457A03DD9, EPlTAEG00000005385, Traes_3DL_D1717BD05, TRAES3BF177200030CFD_g, Traes_7DL_91E866850, Traes_2BS_EE62A3C6C, TRAES3BF037100030CFD_g, Traes_5BL_16D3D8BEC, Traes_2BS_EF1490FF1, Traes_6DL_0DB1C44F9,
Traes_1AS_79A588F71, Traes_5DS_F7BDEFF2D, Traes_7BL_071D99EB2, Traes_1BL_95AF4DFBD1, TRAES3BF067800020CFD_TG, Traes_6BS_132045B86, Traes_2BL_171777733, Traes_3AS_7C308CAAC, Traes_6AS_D4D522CA7, Traes_2DL_903A29CBA, Traes_7AS_516D78F25, Traes_2BS_748FD4958, EPlTAEG00000006390, Traes_7AL_09A36AAE41, Traes_5BS_5B2E99702, Traes_4AL_99FE3F457, Traes_5AL_FA3033A40, Traes_1AL_A4F0E895F, Traes_4BS_9E1C15FB7, Traes_7BL_B91111BD7, TRAES3BF077600090CFD_g, Traes_4BS_ACC9B8927, EPlTAEG00000004153, Traes_3AS_4FC310C78, Traes_6AL_EEA5F4238,
Traes_2AL_A313D8886, Traes_7BS_AE59DC46B, Traes_2BS_E5FC13D41, Traes_2BS_FBE40AC05, Traes_6AS_B1E4A3FAB, Traes_5BL_268269719, Traes_2DL_756D1F4ED, Traes_3DL_1E1F54063, EPlTAEG00000005029, Traes_4AL_BF788C5DA, Traes_2BS_D7A73A455, EPlTAEG00000002243, TRAES3BF063600180CFD_g, TRAES3BF033500030CFD_g, Traes_7DS_86586E87F, Traes_6DL_64EDA85A0, Traes_4DL_631616695, Traes_4AS_DF85CBD39, Traes_5BL_4002B5518, Traes_5DS_EEC7B4413, Traes_5BL_6864EDA59, Traes_6BL_0644187E5, Traes_4DS_E1180A6E5, TRAES3BF136600110CFD_g, EPlTAEG00000000615,
Traes_7AL_DA8343C6B, Traes_1DL_A2293ECC7, Traes_5AL_5E718CAF5, EPlTAEG00000007700, Traes_2AL_EE0DE8C1A, Traes_4BL_65CC7CBDB, Traes_4DS_45645BA49, Traes_6AS_FBBCFBCB0, Traes_5BS_69F251543, EPlTAEG00000001217, Traes_1DS_4FC8BB7AD, Traes_2AS_7FA697DCF, Traes_6AL_DDD60E368, Traes_2BS_47F73A59C, Traes_1AS_570581E09, Traes_5BS_022CDBF84, Traes_3AS_77CBFA352, EPlTAEG00000007294, Traes_5DS_3D0E0BC00, Traes_1AL_772113B31, Traes_1BS_E09101AE8, Traes_2BL_5077744A5, Traes_2DL_BDCEF4AC9, Traes_7DS_AACE72A4B, EPlTAEG00000006811,
Traes_5BL_CD0E7726C, Traes_2BS_F7AC42165, Traes_7AS_2240F6F53, Traes_3DL_4E621A250, Traes_3B_3079409B6, Traes_7AS_572FECBF1, EPlTAEG00000008216, Traes_5BS_29454AFAB, Traes_4BS_C0973D1DA, Traes_6AL_7D38CC007, Traes_5BL_0A9B605FB, Traes_4AL_A10225940, Traes_2AL_0380ABB5D, EPlTAEG00000005550, Traes_7DS_620E0D488, Traes_2BL_1F5DBD5D5, Traes_5DS_93720B26F, Traes_7DL_1C33E7915, Traes_6DL_C4DC2B23A, Traes_4AS_56D70CD231, Traes_2AS_184D85E5C, EPlTAEG00000007016, Traes_5DL_EFA1D5718, Traes_3AL_57252611A, Traes_3DS_4D86C4E28,
Traes_2DL_FC4D5F8FF, Traes_5AL_172C1ADFA, TRAES3BF066900010CFD_g, EPlTAEG00000005354, Traes_6BL_11AA85092, Traes_1BL_F19F7A2D8, Traes_2BL_0501BC320, Traes_2AL_8184FCDCF, TRAES3BF048500050CFD_g, Traes_5DL_603FB8C76, TRAES3BF035000160CFD_g, TRAES3BF168900070CFD_g, Traes_5DL_A5EFA1CE8, Traes_4DL_AB5EF835D, Traes_2DL_6BDDE0062, Traes_5BL_A39EC2FCD, Traes_2BL_300163FDC, TRAES3BF091400170CFD_g, Traes_2BS_132B5028B, Traes_6AL_BFF9BD51D, Traes_2AS_2FA921A91, Traes_2BL_CF5AE9C32, EPlTAEG00000007796, Traes_5AS_3C25DD36E, Traes_3DS_6E0E0EC7D,
EPlTAEG00000010157, Traes_1DL_797D879AB, Traes_4DS_947B44019, Traes_7AS_BBD75E353, Traes_2BL_D0CB4E609, Traes_4DL_81FDCC790, Traes_4BL_EE67C6282, Traes_4DS_477608CF9, Traes_4AL_5C4B46B911, Traes_2AL_9EB42E6F3, Traes_2DL_7937A0A9F, Traes_1AL_0B9F7C67F, Traes_7DS_3188904F5, Traes_5DL_1E9D9C485, Traes_4BS_A6889972D, Traes_7DS_25B02BA46, Traes_5AL_320913F7A, Traes_2BS_20CB33745, Traes_1BL_4B533E1BE, Traes_7BS_8943D279C, Traes_3AL_CA0B17565, Traes_2AS_7D38CC0071, Traes_7BS_BBAAFD6EB, Traes_2BL_518FA04C0, EPlTAEG00000003859,
Traes_4DS_EFE0451D7, EPlTAEG00000006247, Traes_3DS_37C9669CB, TRAES3BF104400040CFD_g, Traes_6AS_5F8725CDA, Traes_7AL_234802A80, Traes_2AL_65B300237, Traes_4AL_AA83843E9, TRAES3BF104400020CFD_TG, Traes_6AS_402C434EB, Traes_2DL_E65978A75, EPlTAEG00000000097, Traes_6DL_A1DE6A54F, EPlTAEG00000005053, Traes_6AL_6C26DE79E, Traes_1DS_9A9B26465, Traes_2AS_F6DA17895, Traes_4DL_BF6DC03F1, Traes_1DL_7370F7DB7, Traes_2AL_81F2D0C5D, Traes_2DL_A86E54838, Traes_2AS_34F8EAEC4, Traes_6BL_D4D9732C8, Traes_2DL_0D56DEDF8, Traes_6BL_36E909E22,
Traes_4BL_34D53C30B, Traes_1DS_B5F884A16, Traes_7BS_F97EB850B, EPlTAEG00000007102, EPlTAEG00000004759, Traes_7BS_D5EB949A8, Traes_5DS_9A9245845, TRAES3BF111400010CFD_TG, TRAES3BF048200040CFD_TG, TRAES3BF088400060CFD_g, Traes_5AL_4FE6DF48F, Traes_5BS_6728B287D, Traes_4AS_FBE6E9974, Traes_7DL_98E97291B, Traes_4DL_49C49BF3F, Traes_2DS_E787AA7EF, Traes_4DS_093764887, Traes_5BL_F312E36F7, Traes_3B_A7658B9B1, Traes_2AL_1975EDF92, Traes_5AL_331CE753D, Traes_4BL_C576BC33C, Traes_6BS_780B196CE, Traes_6DL_6CD63E299, Traes_4AL_24D497959,
Traes_1BL_ECBAFB9A7, Traes_4AL_4B9D56131, Traes_6BS_7FB8C0073, Traes_6DL_7FFCFE6B2, Traes_5DS_676084076, Traes_7AS_1839BE651, Traes_4AL_43C067DBB, Traes_1AS_CC08ED5AD, TRAES3BF153400010CFD_g, Traes_7DS_DFF4A032D, TRAES3BF115000080CFD_g, EPlTAEG00000000922, Traes_2DS_13A4AFE3A, Traes_6BS_C73BCAF43, TRAES3BF077300090CFD_g, Traes_3DS_650268757, Traes_7DS_476B785E6, Traes_3DL_E1F32C202, Traes_1AL_54E39B02E, Traes_7DL_C5694B4BE, TRAES3BF098800030CFD_TG, Traes_6DL_D76DC0E80, Traes_6AS_FC4D5F8FF, Traes_4AL_5320E59A62, Traes_5BL_ABE092D911,
Traes_4AL_A1480F9DF, Traes_2BL_B5EB7BF2A, EPlTAEG00000000975, Traes_4BS_C1F4F41E9, Traes_5BS_BC3EE02DE, Traes_5DS_5155961AE, Traes_2AL_937904C9A, Traes_6DS_917DF3B42, Traes_2AS_55338905E, Traes_6DL_0472B37E41, Traes_2AL_8E2F44BE6, Traes_6AS_0FDBBF9E9, Traes_7DL_7343AC1AB, Traes_4DL_D59A14F51, Traes_7DL_307932DF0, Traes_3AS_8A02C5D7D, EPlTAEG00000001885, Traes_7DS_05F0F0B64, TRAES3BF024700040CFD_RG, Traes_1BS_CB3076CB7, Traes_4AL_884E74F51, Traes_7DL_99574D413, TRAES3BF155600050CFD_TG, Traes_7BL_84F5265561, Traes_2BL_EDC025B5E,
Traes_1BL_CD5D4DEB7, Traes_5BS_4CB968085, Traes_4AS_947C37667, Traes_6DL_87C2CC844, Traes_4BS_973D6485F, Traes_7BL_3452784FB, Traes_5AL_371240B91, Traes_5DS_67EAF18A6, Traes_2BS_518A9BE31, Traes_4DL_8C572B927, Traes_7DS_40DD1FA1A, TRAES3BF010600180CFD_g, TRAES3BF113700040CFD_g, Traes_2BS_DD94DCFB7, Traes_2AL_B4C264AB8, Traes_6BL_99E9E45C0, Traes_2AL_FB577E7A3, Traes_2BL_3A845E0F5, TRAES3BF050200030CFD_g, Traes_4BL_ABFD362B6, Traes_2BL_1C4779B4D, Traes_2DS_CCA2FCCAD, Traes_2AS_CC66CC1C7, Traes_6DL_2490288251, Traes_5DL_253F5193A,
Traes_6BL_218BAC3E0, Traes_6AS_D53360667, Traes_1AS_700A417F0, Traes_1BS_D27D5141B, TRAES3BF114000040CFD_g, Traes_4BL_9646AA936, Traes_3AL_018D4C27C, Traes_1AL_9B36DB108, Traes_2DL_95149ED20, EPlTAEG00000000721, Traes_2DL_80A108A93, Traes_5DL_AE0397B8F, Traes_2DL_11B2302AA, Traes_3AS_B9877D50B, Traes_2BS_D123E9F39, Traes_2AL_E2A4525EF, Traes_5AL_0573B44BE, Traes_6BL_5D0AB7718, Traes_4BL_F49830790, EPlTAEG00000005804, Traes_1BS_A4FD92A76, Traes_4AS_0D75149B5, Traes_2DL_BC765BC5F, Traes_7DS_255D13EDA, TRAES3BF060500240CFD_g,
Traes_6BL_3C69BD982, Traes_4BL_79DD01E22, Traes_6DL_691A7F34F, Traes_2AS_D2FB48992, Traes_2BL_40C9ACFD7, Traes_2BS_CE6EF97EE, Traes_2AL_04C9AC2A0, Traes_3AL_E771E6430, Traes_5DL_3E2F93587, Traes_2AS_8F32006DE, Traes_4AL_C917A8FD8, TRAES3BF060400240CFD_g, Traes_5BL_50B986FF5, Traes_6DL_368A61C3A, Traes_2BS_7D849FE11, Traes_4BS_59715D886, Traes_2BS_BD243EA04, EPlTAEG00000001331, Traes_5BL_BD895CF84, EPlTAEG00000004091, Traes_6DS_D6045860A1, Traes_1BS_A17DC68F3, Traes_4DS_A392958FC, TRAES3BF052400080CFD_g, Traes_4BS_A4C015264,
Traes_7AL_B2419B703, Traes_5BS_9DF49D4F4, Traes_1DS_D46002062, Traes_2AL_EEE83EFB2, Traes_2BS_E69390845, Traes_5AS_DE5CBB43B, Traes_5BL_F5A06AA29, Traes_1DL_8E42DD294, Traes_6BL_9AAD0E0CA1, Traes_7DS_22DE624A5, TRAES3BF137900030CFD_g, Traes_2AS_19B6321CB, Traes_6DL_94A4CA5A7, EPlTAEG00000006945, Traes_1DL_8A3DD74A8, Traes_4AL_C14FA7916, Traes_5BL_51C644371, Traes_6BS_0A74A5734, Traes_1DL_715725157, Traes_1AL_491DE5C2C, TRAES3BF046300200CFD_g, TRAES3BF067100060CFD_g, Traes_3AS_6B15D67DF, Traes_4BL_E7D3CCD49, Traes_1AS_655E0ECF6,
Traes_4AL_6B088591C, Traes_2BL_B562DD3BD, Traes_4DL_5B7C0F2FC, Traes_2BS_9026A429E, Traes_2AS_5691D2F86, Traes_6AL_39CF1CF23, Traes_6DL_DD82BD107, TRAES3BF071900030CFD_g, TRAES3BF279000290CFD_g, Traes_5DS_6E0942729, Traes_2BL_910B5023D, Traes_3AS_7017A9E97, Traes_2BS_FE7DF33CC, EPlTAEG00000000886, Traes_6DL_738E8D42A, Traes_2BL_7FA223B2B, Traes_5DL_E3685EE33, Traes_1DL_96D6306BA, Traes_4AS_9FDF1BC1C, Traes_6AL_1DF643F06, Traes_7BS_2F91CE4A5, EPlTAEG00000008387, Traes_4DS_AF119AA17, Traes_6DL_8DE72EF59, Traes_4BS_DBD0417B2,
Traes_3DL_9BDAB2EC2, Traes_1BS_F4C25CD19, Traes_1AL_C7C412713, Traes_5AS_3AFCAA6AC, Traes_1AS_43C7643F7, Traes_5BL_3C44B610B, TRAES3BF114300010CFD_g, Traes_3DL_1060B5D02, Traes_5DL_F3A088AE4, Traes_5AL_21B15DC54, Traes_6AS_ACCBA9D69, Traes_4BS_673FC21B2, Traes_7AL_2B74F643C, Traes_2AL_EE28AF253, Traes_3DS_70B2A193E, Traes_1BL_8B073873F, Traes_1BL_A44464337, Traes_6AS_55FF14F5A, Traes_4DS_78D5A1655, Traes_5DL_8CE2482E6, Traes_6AL_6659839F0, Traes_7AS_093D10DDC, Traes_5DS_60405F11E, Traes_1BS_AB9D3020B, Traes_3AL_ED5913DFB,
Traes_4BS_CA5BAEA4C, Traes_5BL_38DB82ACF, Traes_1BS_9FFB9C3E0, Traes_2BL_8D1155704, TRAES3BF003200140CFD_g, TRAES3BF261600010CFD_g, EPlTAEG00000008595, Traes_5BL_B250A6E50, Traes_7BL_11E10C066, Traes_5BL_4C6D90DDC, Traes_1DS_61EC6F6AD, Traes_4DL_9DAC1323B, Traes_1AS_0B93DEE0B, Traes_5AS_4931A4B26, Traes_2DL_545394EED, Traes_4BS_AB315AF5C, Traes_6AL_B272C86BE, Traes_5BL_16679C6FC, TRAES3BF061600090CFD_g, Traes_5BL_F07E57AB9, Traes_4DL_94E56D120, Traes_1BS_60577DBAE, Traes_2DS_6634EACA7, Traes_1BS_93C8E5907, Traes_4AL_0D7ACC0CA,
EPlTAEG00000009638, Traes_6AL_6E9EB1143, Traes_7AL_787769413, Traes_7AS_F4E9E380A, Traes_5BL_CB6155AD9, Traes_5DS_DF3D82D2B, Traes_4BS_40CE9F1E9, Traes_2DS_E10233A82, Traes_5DL_5DDB200C5, Traes_3DL_FC074B9B8, TRAES3BF177200010CFD_g, Traes_1AL_9506A982D, Traes_4AL_4B3B4FE8F, Traes_5BL_583367DC9, Traes_6DL_2AD1249D8, Traes_7DL_53EA056CA, Traes_4BS_B828FAD30, Traes_1BL_5C3C12820, Traes_6DL_B78A92435, Traes_1BL_1DFC68959, TRAES3BF020100150CFD_g, Traes_5BL_3EB4F5E4E, Traes_2BS_A2A09047F, EPlTAEG00000008172, Traes_4AL_348E237B5,
TRAES3BF049800010CFD_g, Traes_1BL_40FB1B9E5, Traes_2AL_41E5C6AC9, Traes_1BS_C4B8B5DA01, Traes_4AL_C863DCEDC, Traes_2BL_28FA81451, Traes_2DL_48976AF59, Traes_2DS_7CF3C36BA, Traes_7BL_8B3B8967D, TRAES3BF090100110CFD_g, Traes_2DS_895D44BD6, Traes_5BL_6D0651A75, Traes_5AS_BAA349B2E, TRAES3BF072500140CFD_g, Traes_2BL_3F2E8556E, Traes_4AS_E032A1D4D, Traes_3DL_AF2A15A2E, Traes_5DL_77A82463A, Traes_5BS_93D7FCCD8, Traes_2AS_A2925CA36, EPlTAEG00000006581, Traes_5AL_6401EFD6F, Traes_4AL_EB092D6261, Traes_1DL_32AF5C75D, Traes_5BL_35CA32B69,
Traes_3DL_614A8E49F, Traes_6DS_AB999987D, Traes_2BL_E3D7C17C2, TRAES3BF010800090CFD_g, Traes_5DL_B8E1BC03B, TRAES3BF111600180CFD_g, Traes_1BS_09524DD45, Traes_6AS_E4353C2F7, Traes_2BS_360437C18, Traes_4BS_3DB01872E, Traes_1DL_2EC6A5634, Traes_6BS_678D90F4F, EPlTAEG00000000728, Traes_4BS_71F1DD8F1, TRAES3BF083500030CFD_g, Traes_7BS_D22B12504, Traes_2AS_CB80196F5, Traes_5DL_983E3EDB0, Traes_1DL_51B44016A, Traes_2BL_4531F0154, Traes_5BL_250964A9C, Traes_4DS_48C2D09A7, Traes_6BS_64D095801, EPlTAEG00000005496, TRAES3BF080500040CFD_g,
Traes_6BL_E184FA5D4, Traes_2BS_93359C350, Traes_4AL_2B70B04B6, Traes_3AL_AC7812894, Traes_5AL_F8FAA423A, Traes_2AL_8D5F31004, Traes_4AS_43EACD1511, Traes_7AL_017D6C3EF, Traes_7DS_DE3599825, Traes_5BL_B39EC36F0, Traes_5DL_9C6AEC855, Traes_2BS_A7A5815B1, Traes_5BL_5A815D611, Traes_5BL_57FD3AD51, Traes_4AL_EC06F4A00, EPlTAEG00000006119, TRAES3BF069600070CFD_g, EPlTAEG00000002259, EPlTAEG00000009486, TRAES3BF118100010CFD_g, Traes_5AL_B867F2ABD, Traes_6AL_7E809E5F7, Traes_5DS_BDE53BB5F, Traes_6DL_0A59B823C, EPlTAEG00000002500,
TRAES3BF053100070CFD_g, Traes_2BS_C0C39661E, Traes_4DL_96F8D5869, EPlTAEG00000006696, Traes_5AL_29DCB1404, Traes_7AL_9C254639D, Traes_4BL_0C7FECAE9, Traes_3AL_410279DC6, Traes_1BL_F5534777D2, Traes_5BL_928131264, TRAES3BF113300030CFD_g, TRAES3BF068700080CFD_g, Traes_2AL_9BEBB1169, Traes_2BS_B7E50EDE6, Traes_6DL_AF0A9560C, Traes_2BL_E8D551BE0, EPlTAEG00000004252, Traes_2DL_327BD39EA, EPlTAEG00000005249, TRAES3BF111600290CFD_g, Traes_7DL_CF5138414, Traes_4BS_5FDAAAB0C, Traes_4DL_184FFC74B, Traes_1DS_D7204F029, Traes_3DS_D9800D82F,
Traes_4AL_197CAE419, Traes_4BS_E5585B1AA, Traes_7BS_A92305295, Traes_7BL_AE0BEF1BE, Traes_1BL_99288A521, Traes_4AS_5A0162DFE, Traes_3B_1319ABE11, Traes_5DS_0FFDF68D0, Traes_4DS_CD3A1E1DD, Traes_1AL_91AA77622, Traes_1BS_5ACFA11B3, TRAES3BF069600130CFD_g, Traes_2BS_13A816248, EPlTAEG00000009261, Traes_7AL_B3856EBB0, Traes_7AS_D3DD2F966, EPlTAEG00000005825, Traes_2DS_97EC0E281, Traes_7AL_87BACAD2E, TRAES3BF030300060CFD_g, Traes_5BL_7E69810D5, Traes_3DL_93C1A2CCB, Traes_3DS_3F8BFB9F5, Traes_4DL_702BA9725, Traes_7BS_7E9748831,
Traes_4AS_A392958FC, EPlTAEG00000008189, Traes_3DL_6CC9B9403, Traes_4DL_686DF7171, Traes_1AS_049D894AF, EPlTAEG00000000672, Traes_7DL_D42716D05, Traes_7DL_FCCDB9A46, Traes_5BL_7022275D1, Traes_3AS_2091C5215, Traes_2DL_BDA92AA98, Traes_7AS_95DF3E469, Traes_4AL_D754DC960, Traes_2BL_2D421C24E1, Traes_4BS_7A57F7E62, Traes_2AS_150D52D59, Traes_7AS_7AD539041, Traes_4BL_6741FD1C0, Traes_5DL_D3C626C21, EPlTAEG00000004537, Traes_2BL_7090C887C, Traes_6AL_8262406D3, Traes_2DS_17351EE0A, Traes_1BS_9698BDE38, Traes_6DL_5FD7C8D0A,
EPlTAEG00000008914, EPlTAEG00000003668, TRAES3BF113700050CFD_g, Traes_5BS_F8AE57137, Traes_1AL_348812054, TRAES3BF019200020CFD_g, Traes_3DL_8627F122F, Traes_2AS_440705688, Traes_1BS_15C828137, Traes_6DL_B9D9A013E, Traes_7AS_0F15B8F76, Traes_6AS_5D68764E7, Traes_4AL_F764B561B, Traes_6DL_261CC6EBD, Traes_7DL_26A2F4353, Traes_5BS_ABCFE4C98, Traes_5BS_F6A5EDA08, Traes_4AL_9D79BE8FB, TRAES3BF031600020CFD_TG, Traes_4AS_265BF3644, Traes_5AL_E3C8F64F5, Traes_5BL_80D0A250C, Traes_7AS_9B05ED3C81, Traes_5DL_F00582A78, Traes_5DL_73CE92096,
TRAES3BF117200080CFD_g, Traes_2BL_207C535E4, Traes_6DS_DA9D61A4E, Traes_2BL_F3C5FC9B0, Traes_7DL_287C054DC, Traes_6DL_DB4DDFB82, EPlTAEG00000006712, Traes_5AL_9100F8011, EPlTAEG00000001057, Traes_2BL_D740F091E1, Traes_1BL_9F0C578EF, Traes_2AS_447B49C12, TRAES3BF075100010CFD_g, Traes_3AL_6AF4297B2, Traes_1DS_4DEA9079A, TRAES3BF108100020CFD_g, Traes_2BL_3F4E32C2D1, Traes_4BL_93F9AAD9A, Traes_6BS_8710F1CEE, Traes_3AL_0E45676B4, Traes_6DL_4F7ACC01F, Traes_7BL_D74D8647F, Traes_1BS_CFF6DF7BB, Traes_4AL_962DE1C33, Traes_5BL_09BEC72B6,
Traes_4BL_90453DFCF, Traes_4BL_AE738B293, Traes_7DS_BF73D42E3, Traes_4BS_5A4789F65, Traes_2BL_2E74E325A, Traes_2DL_FD379860A, EPlTAEG00000001491, EPlTAEG00000005924, Traes_2BS_65A89094D, Traes_2BL_E797C2F07, Traes_3AL_B83E0E774, Traes_3AL_A966AD43D, Traes_4DS_DD1C9A30F, Traes_5AL_FAF0D3449, Traes_4BL_DDFF53A11, Traes_5BL_2CB40EA34, Traes_1DL_E209C2538, Traes_7AS_DF9D17123, Traes_6BL_8483713F6, Traes_6DS_D089CF11B, EPlTAEG00000008870, Traes_7DL_C203DF866, Traes_7AS_ECE4D94702, Traes_2BS_1A1002780, Traes_7BL_75E29ADA5,
Traes_2DS_C5A2D280A, Traes_4AS_D0EB4E289, Traes_2DL_F8610D3BF, Traes_3DS_C8A01FF84, Traes_7DL_EA65A81E5, Traes_6AL_3B065D38A, Traes_5AL_832CDADBB, EPlTAEG00000007208, Traes_6AL_9E32381F2, Traes_7DS_7A0BEA59B, Traes_2AS_21A2B9ABD, Traes_2AL_0104351C8, Traes_3DS_E4FADBBAC, Traes_5BL_AE8250D12, Traes_2AL_6945073C5, Traes_5AS_E44C1587C, Traes_7AL_CB45FB733, Traes_1AL_BB4298457, Traes_7AL_EEC1D665F, Traes_2BL_39BD1D1B6, Traes_2BS_CE3D56DEF, Traes_4DS_D9B0544DD, Traes_5BS_C460CEDFB, Traes_2BL_80C5AC1E6, Traes_4AL_217375482,
Traes_1BS_EF7A8E992, Traes_6AL_E61A20715, Traes_4BL_8BD1B62C8, Traes_5BS_82133897D, Traes_1DS_847384410, Traes_6DS_B8E4EAAB5, Traes_2AL_B54327BE8, Traes_5AL_0A9E2184F, Traes_4AS_3EFF6A752, Traes_3DL_12C800AB7, Traes_2DL_636F4AAE7, Traes_4BL_11ED1D36C, Traes_7DL_147B3AD74, Traes_2DL_4ABC23364, EPlTAEG00000004906, TRAES3BF018400010CFD_g, Traes_1DS_383BB6F7A, Traes_7BL_B2A49BB30, Traes_2DS_5274959DA, EPlTAEG00000001266, Traes_5DL_58CE88F07, Traes_1AL_E05417AFD, Traes_2DS_5DF921ABB, Traes_1AL_206E50150, Traes_5DS_F4C2842101,
Traes_6AS_2BE75B8ED, Traes_1AL_E079441E5, Traes_2BL_EFADB3484, Traes_1AS_20FB06BDE, EPlTAEG00000000346, Traes_5DL_916484309, Traes_4DL_B3235B875, TRAES3BF107400020CFD_g, Traes_7DL_D9AF9D18B, Traes_2DL_06B9A730B, TRAES3BF002600120CFD_g, Traes_3DS_2A7A902AC, Traes_1DS_B76C6657A, Traes_2DL_0D1C8A54F, Traes_2BS_078D29973, Traes_1AL_F08E230A9, Traes_4AL_98AA61AC9, Traes_7DL_977A3B535, Traes_4BL_2FCCF3068, Traes_4AL_F5F1DD3F0, Traes_5DL_15FEB4017, Traes_2BL_5E868851D, Traes_5BS_AE808B2D5, Traes_7AL_947AC5C08, Traes_3DL_A700E3654,
Traes_1DS_FAE249779, EPlTAEG00000003559, Traes_4AS_197CAE419, Traes_2AL_EE41133A2, TRAES3BF032500030CFD_g, Traes_5BL_3B013886D, EPlTAEG00000005054, Traes_2AL_970DA32C9, Traes_1BL_EEB8BBB6B, Traes_5AL_D0075B3DA, Traes_5DL_84D0A7030, Traes_6AS_4B78E3665, TRAES3BF173900050CFD_g, TRAES3BF005300020CFD_g, Traes_5BL_6AED8A71F, Traes_5AL_FE34AC127, TRAES3BF157000070CFD_g, Traes_6DL_B25D01F8D, Traes_4BL_96B6A6D9B, Traes_1BS_B0BB95B97, Traes_6BL_324EDF057, Traes_6DL_D3AD78011, Traes_1BL_51774DCD7, Traes_7BS_D3E627D04, EPlTAEG00000008697,
Traes_4DS_AE1B1438E1, Traes_6BL_9EF185F05, Traes_4AS_AE0400597, Traes_4AL_F9A80D06F, Traes_4BL_AA84A8CE0, Traes_6BS_4698671B3, Traes_6DS_63B599B15, Traes_4DL_B6C7387C0, Traes_1BL_EDDD35B93, Traes_7DS_2C35AD504, Traes_2AS_5C7DAFECA, Traes_4AS_8CB8638D5, Traes_3DL_C9B05E70E, Traes_2DS_0BF7C835A, Traes_7BS_4F96640A2, Traes_3AS_E462B8D6F, Traes_2AL_B464F4839, EPlTAEG00000001041, Traes_2AL_D9A8CB632, Traes_2BL_657D729B2, Traes_3AS_1D6320265, Traes_3AL_C156AB041, Traes_6BL_6ECA375B9, EPlTAEG00000004226, Traes_7DL_39951A42C,
TRAES3BF068600060CFD_g, Traes_2DL_61C443C56, Traes_2BL_AD6541C1C, Traes_2AL_4A429237D, EPlTAEG00000001369, Traes_5BL_3CEA3D2B4, Traes_5AL_8CF40DDC7, EPlTAEG00000004760, Traes_7DL_B65868769, Traes_6BL_37E1171A7, Traes_6AS_7B3C53009, Traes_1DL_67F906CDA, EPlTAEG00000010078, TRAES3BF003200040CFD_g, Traes_5BL_CB4717616, TRAES3BF116200040CFD_NCG, Traes_2DS_250969F3A, Traes_1AS_3264B32DD1, TRAES3BF040600060CFD_g, Traes_7DS_9D31E7CDD, Traes_2BS_B5D02612D, Traes_5BS_360DD5644, Traes_6AS_CB50110091, Traes_1AL_2BCECD5F2, Traes_1BL_7905E5D6E,
Traes_2DS_A392958FC, TRAES3BF106900010CFD_g, EPlTAEG00000001337, Traes_2DS_FF6CC8441, EPlTAEG00000010154, EPlTAEG00000003833, Traes_7BS_C646121F1, Traes_6DS_90DF8DF85, Traes_5BS_DE1CD2DA4, Traes_2DL_6CEAC9153, Traes_6BS_7A3698672, Traes_4BL_5AF52F028, Traes_6AL_36F501F5F, Traes_1AS_B539C5643, Traes_4BS_6EAD366CD, Traes_6AS_61729BC43, Traes_2BL_2ABDF1A38, Traes_4BL_191B7A7F7, Traes_2BS_33A33F756, TRAES3BF007400030CFD_g, Traes_5DL_C93181356, Traes_7DL_E619E4F18, Traes_2AL_FD4241508, Traes_2DS_D7799B2CD, Traes_3AL_3619D5B88,
Traes_4BS_F1D7488B8, TRAES3BF047400010CFD_g, Traes_2DL_9CF61DF21, Traes_4DL_B8EF52976, Traes_4BL_10F325B7E, Traes_2BS_E16871D661, Traes_6DS_5956D7517, Traes_1BL_4B3B4FE8F, Traes_3DS_8CC2103BB, TRAES3BF072300220CFD_g, TRAES3BF108500010CFD_g, Traes_2DL_C5A0BDC60, Traes_5AL_96706650B, Traes_7DL_63530C8FA, EPlTAEG00000001193, Traes_7DL_6B98A0572, Traes_5BL_2F5DE2FA9, Traes_2DL_1111EBF63, Traes_4AL_17C4B47B3, TRAES3BF267500020CFD_g, Traes_1AS_C59BF1356, Traes_7DL_F2B051800, Traes_2AL_463850287, TRAES3BF111200010CFD_g, Traes_2DL_0F555772A,
Traes_6DL_18A36EF0F, EPlTAEG00000000784, Traes_1AS_0626B3352, Traes_4AS_ABC75AC10, Traes_7BS_8DB7678BC, Traes_2DL_873EA2131, Traes_4DS_CE4EA2F97, Traes_4DL_1EA1CB86A, Traes_1AL_89D46AA8D, Traes_2BL_0A67EDAC4, Traes_1BL_BCA1AABF7, TRAES3BF073600050CFD_g, Traes_1BL_82AAF9AC3, EPlTAEG00000009602, EPlTAEG00000004902, Traes_6AL_E308E6BC8, Traes_4BS_F094E8394, Traes_1AL_EF32AFA5E, Traes_3AS_6F27CBC5A, EPlTAEG00000000891, Traes_2AS_5D4814B59, Traes_6AS_EF8AACC4B, Traes_1AS_49D9971F6, Traes_3AL_1B5591BEC, Traes_2AL_E3BA2ABE8,
Traes_2BL_7D4DBA293, Traes_5DS_A6DB4D2AF, TRAES3BF090900090CFD_g, EPlTAEG00000000323, Traes_3B_0CE8DFF67, Traes_1BL_64564A6D8, Traes_6DS_FA56386F3, Traes_7DL_FEA7D3672, Traes_5BL_D3C383CF5, Traes_1BL_84BDA885F, Traes_2BS_C6DD1091B, Traes_4AS_EEB8BBB6B, Traes_2BL_89F93AD46, Traes_5BS_C7C851DA9, Traes_2AS_49C7D69B5, Traes_5DL_B66154575, TRAES3BF049000020CFD_g, TRAES3BF024900020CFD_g, Traes_1AL_E1217EB7D, Traes_2AS_7C18F8EF6, Traes_7BS_7BA1E9F73, Traes_5DL_3C2A32578, EPlTAEG00000005456, Traes_7BS_39A9F4AEC, Traes_1BL_83B495A4A,
Traes_7DL_5B6226A5A, Traes_3DL_02E5A0DEE, Traes_7AL_01C8BD51A, Traes_4AS_BE972A2661, Traes_5DS_82EE2BEBC, Traes_2AL_6975F3C72, Traes_5DL_6B948A353, TRAES3BF085800020CFD_g, Traes_2DS_F1B8A8DFF, EPlTAEG00000007990, Traes_3DL_0DABCB66E, Traes_4BS_E6AABDFCB, EPlTAEG00000000158, Traes_5DS_BD0D78A6F, Traes_7AS_6AD21DF41, Traes_2BL_9CE17D6FB, Traes_7AS_73D26354E, TRAES3BF142500030CFD_g, Traes_2BL_3E12FF58C, Traes_3AS_433192E29, Traes_4DS_BAC9ECFD3, Traes_4BS_2159A428F, Traes_6BL_E9ED2BB85, Traes_5BL_60510E4A7, Traes_5BL_66CC17728,
Traes_3DL_9A4F03809, Traes_5DS_8B13AC0DB, Traes_7BS_A6EF003A8, Traes_6DL_63F419296, Traes_7DL_57390D251, Traes_1DL_4D7C10235, Traes_1BL_19F1C21A6, Traes_5BS_5F964C9F1, Traes_3AL_08DAE3C5E, Traes_4DL_0931069C2, Traes_4AL_FD22E668D, Traes_1AL_4F2D556AA, Traes_6DL_C52869C1B, Traes_4BL_32D8155C6, Traes_2AS_5233F6588, Traes_2AL_77B172DB2, EPlTAEG00000004664, Traes_2DL_774C48080, Traes_5BL_41A447CB6, Traes_2AL_9D716D8A9, Traes_6AL_01B48F86C, Traes_4DS_D5B5996CF, Traes_4DS_6209B0B03, Traes_5BL_4BFE76791, Traes_5AL_F4F81C76E,
Traes_3AS_C515B1BA8, Traes_2BS_B5954EDDD, EPlTAEG00000004557, TRAES3BF047300010CFD_NCG, Traes_6BS_5500E7783, Traes_1BS_0EDD50331, Traes_3AS_887BF5509, Traes_5BL_7EDE873F5, Traes_2BL_D82F44AF2, Traes_5BL_722A0BDA71, Traes_3AS_164B9E11F, Traes_1AL_26A708185, Traes_2BL_B83678E522, TRAES3BF008800080CFD_g, TRAES3BF003300100CFD_g, Traes_4AL_DF2454E0F, TRAES3BF045200020CFD_g, Traes_2BL_C0B159B1C, Traes_4BS_DD4028C78, Traes_1BS_F27DEAE52, Traes_7AS_FC4D5F8FF1, Traes_7AL_7D5C9C8852, Traes_2DL_848E9CC75, Traes_5DL_584FFBACE, Traes_4BS_929BB66A2,
Traes_1DS_7A5713DED, Traes_7AL_003D25202, Traes_5BL_9E36E17121, Traes_2BL_5CDB98C6D, Traes_2DL_1751C5EF1, Traes_6DS_DF1C09253, Traes_6BL_AE1F01D65, Traes_2AS_1569FE9F1, TRAES3BF113400100CFD_g, Traes_2AS_2B880928C, Traes_4AL_CCCCAC4D0, Traes_6DS_43372C0A6, Traes_4BL_9C8AF6380, Traes_7DS_AD374F6DD, Traes_5BL_0BC9BC40D, Traes_6DL_275FA4D5F, EPlTAEG00000001045, Traes_2DL_CCD1F87A5, Traes_2BS_A2F739017, Traes_2AL_534E2A595, Traes_4AL_3350B2231, Traes_7BL_07C4E8081, Traes_1AS_B348717F1, Traes_7AS_71B4C13A6, Traes_1BL_164A89B5B,
Traes_7AS_963C2EC6C, Traes_4AL_11FA5063B, Traes_7AL_462A8AD8D, Traes_4DS_111C0C8C5, Traes_7BL_AA4AFFA61, Traes_7DS_2364A04691, Traes_3AL_48364E4D8, TRAES3BF128500120CFD_g, Traes_5BL_6E029E99B, EPlTAEG00000000062, EPlTAEG00000001263, TRAES3BF060100060CFD_g, EPlTAEG00000008010, TRAES3BF043800010CFD_g, Traes_4DL_BC7EB3851, Traes_2BL_2CAD0AEBE, Traes_6AS_168653E1B, Traes_1BL_D4B849B8F, Traes_5DS_3DD5E3FE2, Traes_2BS_136E5BE41, TRAES3BF011700110CFD_g, Traes_3AS_6D6ECD59F, EPlTAEG00000000774, TRAES3BF035500030CFD_g, Traes_3B_3AC6B469E,
Traes_2AS_F6BD923F0, Traes_5DL_C5FF54754, Traes_6DL_CF7D4D7CA, Traes_5DL_CB15E6605, Traes_6DS_7ECADBFD1, Traes_1DL_70F7596FC, EPlTAEG00000007896, Traes_7DL_BED1270C4, Traes_5BL_A37E30ED0, Traes_6BS_9D52B9A62, Traes_4DS_A720A8C15, Traes_4AS_5C12E744E, TRAES3BF118000040CFD_g, Traes_2BS_D0075B3DA, Traes_1AL_FF1C5B0DA, Traes_4DL_E4A26F9E9, Traes_2AL_45601830C, Traes_3DS_65BB825BC, Traes_6DL_CD5689351, Traes_2BS_8A03E0AB3, Traes_1DL_259854693, Traes_2DL_89552AB7D, Traes_4DL_8A9D9ACCB, EPlTAEG00000010060, Traes_6AL_F69EE193A,
Traes_7DS_3432E98CE, Traes_1BL_F29317EE2, Traes_1AS_50BA2B621, Traes_2BS_E04AF07BD, Traes_6BS_BE99D0C9A, Traes_7BL_65E77242D, Traes_7DS_4892F8AC0, Traes_6AS_36A516171, Traes_7AS_D90A9DFAD, Traes_3AL_901C5D97B, Traes_3AL_38FF42AD51, Traes_2DL_CD2908045, Traes_5DL_85C6DAE2F, Traes_2AS_D203F725F, Traes_1AS_8DB13D926, Traes_3AS_3DB71984D, Traes_4AL_16F9BB2C6, Traes_2BL_E5F6AF3B3, Traes_2BL_A465A5769, TRAES3BF053100240CFD_g, Traes_2BL_7A73E13F9, Traes_7DS_A07050CB8, Traes_4AL_6DA775F02, Traes_6BL_4A7D479DB, Traes_5BL_CD9341A13,
TRAES3BF175100010CFD_g, Traes_2AL_FC4D5F8FF, Traes_7DS_C288B7233, Traes_2BL_FB78023C0, Traes_6BL_B5F9019C7, Traes_1AL_821595845, Traes_1DL_AD1D08A18, Traes_1AL_463FEC0FC, EPlTAEG00000003781, Traes_1AS_F8342ECFF, Traes_5DS_2D5BBEAAE, Traes_5DL_7ACFC3249, Traes_6DL_41E77A3BA, EPlTAEG00000002804, Traes_6AS_4AE733220, Traes_6DL_8397B3CF0, TRAES3BF117900040CFD_g, Traes_6BL_887005D55, Traes_1AS_80063D59A, Traes_1BS_E0F21D7B0, Traes_5BL_94F8310B1, Traes_6DL_4EB3C5C2E1, Traes_5DS_9E038EFF9, Traes_4AS_C35DADA03, Traes_5BL_B58E08F2F,
Traes_7AS_E3AA1CA73, TRAES3BF154700020CFD_g, Traes_4BL_9A9FDF698, TRAES3BF019300200CFD_g, Traes_4BL_5D70209D9, Traes_3AS_D477AE694, Traes_3AS_8D6430054, Traes_3DL_F309B4E9A, EPlTAEG00000005450, Traes_7DL_C351A98B2, Traes_6AS_5AB52584F1, Traes_2DL_25657E602, Traes_5BL_6DB44F35A, Traes_1AL_AB5F1C8C9, Traes_2DS_177AADB6B, Traes_2AL_94E56D1201, Traes_2BS_1ECE1956F, EPlTAEG00000006428, Traes_6BL_484312865, Traes_7DL_0771EB350, TRAES3BF086900020CFD_g, Traes_6BL_1131A1928, Traes_1DS_0CB6BB053, Traes_2AS_FEB84B3FC, Traes_2BL_3FA1FCFC7,
Traes_1BS_E3A23001F, EPlTAEG00000007369, Traes_3DS_34A6FE309, Traes_7DL_552C7437F, TRAES3BF064800020CFD_TG, EPlTAEG00000003753, Traes_1DS_B4840B357, Traes_5BL_8F11FD1A0, Traes_7BS_8C9735C60, Traes_6AS_D8D9A48B8, Traes_6AS_B24E1F1F5, Traes_1BS_B76C6657A, Traes_2DL_BC3CAFD41, Traes_4AS_0C9CA5C81, Traes_7AS_80FBCDA271, Traes_1DS_CA4185D11, Traes_5BL_F2DCFA9C9, TRAES3BF093600180CFD_g, Traes_1BS_427D088971, TRAES3BF005100040CFD_g, Traes_3DS_32EF3D9C2, Traes_4AS_710B39988, Traes_2BL_96F751C9E, Traes_7AS_55DBE8588, Traes_2BL_76BE4AAF8,
TRAES3BF007300060CFD_g, Traes_3AS_464001B0A, Traes_4AL_631CCA6F0, Traes_5DS_8C58849C9, Traes_4BS_C3949F049, EPlTAEG00000007308, Traes_3DL_2E0D01FE6, Traes_1DS_571BDA15D, Traes_5BL_53D9B9762, Traes_5DL_935C409FC, Traes_2AS_C8E6C5436, Traes_2BL_7DC36F5EB, Traes_6AL_E5D8E7516, Traes_5BL_DC6216475, Traes_2AL_B22F43311, Traes_1DL_349C6F744, Traes_7BL_BC0D28A0A, Traes_5AL_195A23411, Traes_2DS_4299C702E, TRAES3BF050800290CFD_g, TRAES3BF024100110CFD_g, Traes_1DL_5132F2FCA, Traes_1BL_F0554ED4E, Traes_4BS_47D724CC1, Traes_7DL_4ABF3A54D,
Traes_1AS_B486CB8E2, TRAES3BF035200010CFD_g, TRAES3BF080500030CFD_g, Traes_1BS_166CB2B83, Traes_2DL_CA5ADD2F71, Traes_4AL_D4BA1FC76, Traes_2BS_28B8447B8, Traes_6AS_8DED30A62, Traes_5DS_EA0298870, Traes_7DS_2012C0A3C, Traes_6DL_42BD5F486, Traes_1DL_E23AC4445, Traes_2AS_7FD1610A4, Traes_4DL_A7C1B0A43, Traes_4DL_991C3125E, Traes_1AL_F32957C4C, TRAES3BF043500070CFD_g, Traes_2DL_63EFB2351, Traes_6AS_E8EDBF80B, Traes_5DL_4C7C9A420, Traes_5BL_BF2F369A9, Traes_6AS_70AD4B0D5, Traes_5BL_DFA290F33, EPlTAEG00000006351, EPlTAEG00000003940
